Salmonella enterica subsp. enterica serovar Enteritidis str. EC20111174
============================================================

Carbohydrate-active enzymes of this genome, by CAZy family (locus or protein name [GenBank protein]).
Taxonomy ID: 1244122
Lineage: cellular organisms; Bacteria; Pseudomonadati; Pseudomonadota; Gammaproteobacteria; Enterobacterales; Enterobacteriaceae; Salmonella; Salmonella enterica; Salmonella enterica subsp. enterica; Salmonella enterica subsp. enterica serovar Enteritidis
Glycoside Hydrolases (GH) in 48 proteins; GlycosylTransferases (GT) in 43 proteins; Carbohydrate Esterases (CE) in 3 proteins; Carbohydrate-Binding Modules (CBM) in 12 proteins

GH1 (2): AU34_20955 [AHV32920.1]; AU34_16815 [AHV32218.1]
GH3 (2): AU34_10650 [AHV31167.1]; AU34_12215 [AHV31439.1]
GH4 (2): AU34_23815 [AHV33382.1]; AU34_09985 [AHV31054.1]
GH8 (1): AU34_20020 [AHV32762.1]
GH13 (4): AU34_06070 [AHV30377.1]; AU34_24550 [AHV33511.1]; AU34_08665 [AHV30819.1]; AU34_20315 (MalS) [AHV32812.1]
GH18+CBM5 (1): AU34_00095 [AHV29367.1]
GH19 (1): AU34_06720 (fragment) [AHV30488.1]
GH19+CBM73 (1): AU34_01360 [AHV29589.1]
GH23 (5): AU34_07165 (EmtA) [AHV30561.1]; AU34_25350 [AHV33632.1]; AU34_14520 [AHV31825.1]; AU34_15820 [AHV32041.1]; AU34_17190 (MltC) [AHV32280.1]
GH23+CBM50+CBM50 (1): AU34_01505 (MltD) [AHV29610.1]
GH24 (3): AU34_15045 [AHV31909.1]; AU34_19945 (fragment) [AHV32750.1]; AU34_06630 [AHV30475.1]
GH31 (3): AU34_22290 [AHV33135.1]; AU34_20785 [AHV32898.1]; AU34_00230 [AHV29390.1]
GH33 (1): AU34_10400 [AHV31127.1]
GH37 (2): AU34_07180 (TreA) [AHV30564.1]; AU34_19935 (TreF) [AHV32748.1]
GH43 (1): AU34_00875 [AHV29501.1]
GH73 (2): AU34_20305 [AHV32811.1]; AU34_10805 (FlgJ) [AHV31195.1]
GH77 (1): AU34_19460 (MalQ) [AHV32661.1]
GH102 (1): AU34_16455 (MltA) [AHV32156.1]
GH103 (1): AU34_15565 [AHV31993.1]
GH105 (1): AU34_06355 [AHV30424.1]
GH108 (2): AU34_08120 [AHV30720.1]; AU34_00085 [AHV29365.1]
GH127 (1): AU34_20395 [AHV32827.1]
GH186 (2): AU34_10985 (MdoG) [AHV31227.1]; AU34_08310 (MdoD) [AHV30754.1]
GHnc (2): AU34_21075 [AHV32939.1]; AU34_10705 [AHV31177.1]
GT1 (1): AU34_15215 [AHV31939.1]
GT2 (10): AU34_11780 [AHV31358.1]; AU34_20030 (BcsA) [AHV32764.1]; AU34_10980 [AHV31226.1]; AU34_11940 [AHV31389.1]; AU34_03010 [AHV29875.1]; AU34_20565 [AHV32857.1]; AU34_11920 [AHV31385.1]; AU34_11790 [AHV31360.1]; AU34_12920 [AHV31560.1]; AU34_13485 (short fragment) [AHV31656.1]
GT4 (6): AU34_11865 [AHV31374.1]; AU34_20625 [AHV32869.1]; AU34_11785 [AHV31359.1]; AU34_20640 [AHV32872.1]; AU34_20600 [AHV32864.1]; AU34_11895 [AHV31380.1]
GT5 (1): AU34_19565 (GlgA) [AHV32682.1]
GT8 (2): AU34_20620 [AHV32868.1]; AU34_20615 [AHV32867.1]
GT9 (3): AU34_20585 [AHV32861.1]; AU34_20645 [AHV32873.1]; AU34_20590 [AHV32862.1]
GT19 (1): AU34_01340 (LpxB) [AHV29585.1]
GT20 (1): AU34_06260 [AHV30408.1]
GT26 (1): AU34_21770 [AHV33058.1]
GT28 (1): AU34_00755 (MurG) [AHV29479.1]
GT30 (1): AU34_20650 [AHV32874.1]
GT35 (2): AU34_19465 [AHV32662.1]; AU34_19560 [AHV32681.1]
GT51 (4): AU34_18385 (MtgA) [AHV32481.1]; AU34_14305 [AHV31789.1]; AU34_01125 (MrcB) [AHV29544.1]; AU34_19345 (MrcA) [AHV32641.1]
GT56 (1): AU34_21760 [AHV33056.1]
GT73 (1): AU34_20605 [AHV32865.1]
GT83 (1): AU34_12935 (ArnT) [AHV31563.1]
GT119 (2): AU34_00750 [AHV29478.1]; AU34_03425 [AHV29948.1]
GT120 (1): AU34_21765 [AHV33057.1]
GT121 (1): AU34_20595 [AHV32863.1]
GTnc (2): AU34_11930 [AHV31387.1]; AU34_23095 [AHV33264.1]
CE8 (1): AU34_04205 [AHV30069.1]
CE9 (1): AU34_03680 (NagA) [AHV29984.1]
CE11 (1): AU34_00785 (LpxC) [AHV29485.1]
CBM34+GH13 (1): AU34_02175 [AHV29726.1]
CBM48+GH13 (4): AU34_08670 [AHV30820.1]; AU34_19580 [AHV32685.1]; AU34_08660 [AHV30818.1]; AU34_19575 [AHV32684.1]
CBM50 (4): AU34_06465 [AHV30445.1]; AU34_16065 (NlpD) [AHV32087.1]; AU34_16740 [AHV32204.1]; AU34_15335 [AHV31960.1]